Organism: Marinobacter maroccanus. Proteins placed by automatic annotation (unreviewed entries).

Sub-pathway: adenosylcobalamin from cob(II)yrinate a,c-diamide
Step 2 of 7: corrinoid adenosyltransferase (EC 2.5.1.17). Genes: KEHDKFFH_04320 (A0A2S5ZE49)
  2 cob(II)yrinate a,c diamide + reduced [electron-transfer flavoprotein] + 2 ATP = 2 adenosylcob(III)yrinate a,c-diamide + 2 triphosphate + oxidized [electron-transfer flavoprotein] + 3 H(+) [RHEA:11528]
  2 cob(II)alamin + reduced [electron-transfer flavoprotein] + 2 ATP = 2 adenosylcob(III)alamin + 2 triphosphate + oxidized [electron-transfer flavoprotein] + 3 H(+) [RHEA:28671]

Pathway: adenosylcobalamin biosynthesis (cofactor biosynthesis) in Marinobacter maroccanus.
